Organism: Cucumis melo
Source: PlantRegMap (part 3 of 3)
Method: promoter scan with the factor's binding motif, no further support

Genes with the motif in their promoter, continued:
MELO3C017935, MELO3C017946, MELO3C017949, MELO3C017953, MELO3C017955, MELO3C017959, MELO3C017961, MELO3C017966, MELO3C017967, MELO3C017971, MELO3C017973, MELO3C017988, MELO3C017994, MELO3C017997, MELO3C017999, MELO3C018002, MELO3C018012, MELO3C018018, MELO3C018021, MELO3C018029, MELO3C018035, MELO3C018039, MELO3C018040, MELO3C018043, MELO3C018044,
MELO3C018047, MELO3C018049, MELO3C018063, MELO3C018067, MELO3C018072, MELO3C018077, MELO3C018079, MELO3C018093, MELO3C018097, MELO3C018100, MELO3C018103, MELO3C018123, MELO3C018142, MELO3C018149, MELO3C018153, MELO3C018155, MELO3C018156, MELO3C018164, MELO3C018170, MELO3C018172, MELO3C018177, MELO3C018181, MELO3C018184, MELO3C018185, MELO3C018189,
MELO3C018190, MELO3C018192, MELO3C018199, MELO3C018202, MELO3C018216, MELO3C018219, MELO3C018238, MELO3C018280, MELO3C018285, MELO3C018290, MELO3C018294, MELO3C018295, MELO3C018305, MELO3C018311, MELO3C018313, MELO3C018320, MELO3C018328, MELO3C018329, MELO3C018335, MELO3C018337, MELO3C018345, MELO3C018346, MELO3C018350, MELO3C018351, MELO3C018358,
MELO3C018359, MELO3C018360, MELO3C018370, MELO3C018372, MELO3C018376, MELO3C018379, MELO3C018380, MELO3C018382, MELO3C018388, MELO3C018389, MELO3C018390, MELO3C018422, MELO3C018428, MELO3C018433, MELO3C018434, MELO3C018435, MELO3C018440, MELO3C018448, MELO3C018451, MELO3C018456, MELO3C018461, MELO3C018462, MELO3C018470, MELO3C018477, MELO3C018479,
MELO3C018480, MELO3C018491, MELO3C018498, MELO3C018517, MELO3C018521, MELO3C018535, MELO3C018542, MELO3C018543, MELO3C018549, MELO3C018556, MELO3C018563, MELO3C018572, MELO3C018585, MELO3C018587, MELO3C018607, MELO3C018614, MELO3C018617, MELO3C018618, MELO3C018640, MELO3C018641, MELO3C018657, MELO3C018665, MELO3C018678, MELO3C018687, MELO3C018695,
MELO3C018700, MELO3C018705, MELO3C018728, MELO3C018737, MELO3C018744, MELO3C018746, MELO3C018764, MELO3C018766, MELO3C018778, MELO3C018779, MELO3C018790, MELO3C018800, MELO3C018808, MELO3C018816, MELO3C018820, MELO3C018825, MELO3C018827, MELO3C018828, MELO3C018837, MELO3C018842, MELO3C018847, MELO3C018852, MELO3C018869, MELO3C018886, MELO3C018893,
MELO3C018899, MELO3C018900, MELO3C018914, MELO3C018915, MELO3C018916, MELO3C018921, MELO3C018923, MELO3C018957, MELO3C018961, MELO3C018968, MELO3C018969, MELO3C018973, MELO3C018978, MELO3C018984, MELO3C018998, MELO3C018999, MELO3C019009, MELO3C019010, MELO3C019017, MELO3C019024, MELO3C019033, MELO3C019038, MELO3C019050, MELO3C019051, MELO3C019063,
MELO3C019068, MELO3C019085, MELO3C019087, MELO3C019102, MELO3C019103, MELO3C019116, MELO3C019119, MELO3C019122, MELO3C019123, MELO3C019131, MELO3C019133, MELO3C019145, MELO3C019149, MELO3C019153, MELO3C019170, MELO3C019186, MELO3C019194, MELO3C019203, MELO3C019205, MELO3C019218, MELO3C019220, MELO3C019224, MELO3C019225, MELO3C019228, MELO3C019230,
MELO3C019232, MELO3C019235, MELO3C019237, MELO3C019238, MELO3C019242, MELO3C019246, MELO3C019248, MELO3C019252, MELO3C019257, MELO3C019269, MELO3C019278, MELO3C019282, MELO3C019288, MELO3C019299, MELO3C019306, MELO3C019317, MELO3C019342, MELO3C019354, MELO3C019355, MELO3C019364, MELO3C019369, MELO3C019374, MELO3C019377, MELO3C019380, MELO3C019385,
MELO3C019386, MELO3C019391, MELO3C019394, MELO3C019399, MELO3C019401, MELO3C019417, MELO3C019430, MELO3C019435, MELO3C019444, MELO3C019455, MELO3C019461, MELO3C019463, MELO3C019464, MELO3C019467, MELO3C019468, MELO3C019487, MELO3C019504, MELO3C019508, MELO3C019510, MELO3C019515, MELO3C019528, MELO3C019536, MELO3C019549, MELO3C019551, MELO3C019552,
MELO3C019558, MELO3C019562, MELO3C019570, MELO3C019577, MELO3C019582, MELO3C019585, MELO3C019595, MELO3C019596, MELO3C019597, MELO3C019598, MELO3C019603, MELO3C019618, MELO3C019626, MELO3C019628, MELO3C019635, MELO3C019638, MELO3C019639, MELO3C019644, MELO3C019649, MELO3C019650, MELO3C019673, MELO3C019675, MELO3C019678, MELO3C019683, MELO3C019684,
MELO3C019691, MELO3C019704, MELO3C019706, MELO3C019718, MELO3C019723, MELO3C019728, MELO3C019729, MELO3C019731, MELO3C019742, MELO3C019745, MELO3C019747, MELO3C019751, MELO3C019770, MELO3C019777, MELO3C019783, MELO3C019792, MELO3C019794, MELO3C019803, MELO3C019820, MELO3C019827, MELO3C019834, MELO3C019839, MELO3C019840, MELO3C019845, MELO3C019847,
MELO3C019850, MELO3C019851, MELO3C019853, MELO3C019859, MELO3C019861, MELO3C019867, MELO3C019870, MELO3C019876, MELO3C019882, MELO3C019883, MELO3C019886, MELO3C019893, MELO3C019897, MELO3C019902, MELO3C019905, MELO3C019911, MELO3C019914, MELO3C019927, MELO3C019935, MELO3C019940, MELO3C019942, MELO3C019943, MELO3C019953, MELO3C019960, MELO3C019963,
MELO3C019970, MELO3C019976, MELO3C019980, MELO3C019985, MELO3C019986, MELO3C019988, MELO3C019993, MELO3C019996, MELO3C020007, MELO3C020014, MELO3C020025, MELO3C020032, MELO3C020038, MELO3C020040, MELO3C020043, MELO3C020050, MELO3C020051, MELO3C020053, MELO3C020056, MELO3C020060, MELO3C020061, MELO3C020068, MELO3C020069, MELO3C020071, MELO3C020074,
MELO3C020077, MELO3C020087, MELO3C020088, MELO3C020098, MELO3C020105, MELO3C020109, MELO3C020110, MELO3C020127, MELO3C020129, MELO3C020134, MELO3C020135, MELO3C020136, MELO3C020150, MELO3C020153, MELO3C020160, MELO3C020163, MELO3C020175, MELO3C020193, MELO3C020196, MELO3C020198, MELO3C020201, MELO3C020208, MELO3C020209, MELO3C020222, MELO3C020262,
MELO3C020281, MELO3C020290, MELO3C020293, MELO3C020296, MELO3C020297, MELO3C020303, MELO3C020304, MELO3C020309, MELO3C020321, MELO3C020326, MELO3C020327, MELO3C020332, MELO3C020333, MELO3C020350, MELO3C020353, MELO3C020355, MELO3C020361, MELO3C020370, MELO3C020375, MELO3C020379, MELO3C020381, MELO3C020382, MELO3C020386, MELO3C020395, MELO3C020396,
MELO3C020400, MELO3C020404, MELO3C020406, MELO3C020418, MELO3C020421, MELO3C020426, MELO3C020429, MELO3C020444, MELO3C020445, MELO3C020446, MELO3C020457, MELO3C020465, MELO3C020467, MELO3C020481, MELO3C020493, MELO3C020497, MELO3C020499, MELO3C020500, MELO3C020506, MELO3C020521, MELO3C020522, MELO3C020529, MELO3C020543, MELO3C020544, MELO3C020547,
MELO3C020550, MELO3C020552, MELO3C020558, MELO3C020560, MELO3C020577, MELO3C020581, MELO3C020582, MELO3C020589, MELO3C020596, MELO3C020598, MELO3C020601, MELO3C020607, MELO3C020611, MELO3C020614, MELO3C020618, MELO3C020630, MELO3C020631, MELO3C020633, MELO3C020634, MELO3C020638, MELO3C020655, MELO3C020660, MELO3C020666, MELO3C020672, MELO3C020675,
MELO3C020676, MELO3C020678, MELO3C020684, MELO3C020685, MELO3C020695, MELO3C020696, MELO3C020700, MELO3C020709, MELO3C020711, MELO3C020716, MELO3C020717, MELO3C020723, MELO3C020725, MELO3C020737, MELO3C020747, MELO3C020776, MELO3C020790, MELO3C020792, MELO3C020799, MELO3C020801, MELO3C020803, MELO3C020815, MELO3C020819, MELO3C020826, MELO3C020831,
MELO3C020845, MELO3C020849, MELO3C020850, MELO3C020854, MELO3C020856, MELO3C020860, MELO3C020869, MELO3C020873, MELO3C020877, MELO3C020878, MELO3C020890, MELO3C020896, MELO3C020898, MELO3C020915, MELO3C020917, MELO3C020918, MELO3C020940, MELO3C020941, MELO3C020945, MELO3C020948, MELO3C020949, MELO3C020950, MELO3C020953, MELO3C020956, MELO3C020957,
MELO3C020964, MELO3C020981, MELO3C020998, MELO3C021005, MELO3C021012, MELO3C021014, MELO3C021017, MELO3C021029, MELO3C021031, MELO3C021039, MELO3C021051, MELO3C021062, MELO3C021068, MELO3C021073, MELO3C021083, MELO3C021089, MELO3C021090, MELO3C021094, MELO3C021113, MELO3C021121, MELO3C021128, MELO3C021136, MELO3C021144, MELO3C021167, MELO3C021174,
MELO3C021183, MELO3C021186, MELO3C021190, MELO3C021191, MELO3C021206, MELO3C021209, MELO3C021221, MELO3C021250, MELO3C021252, MELO3C021253, MELO3C021256, MELO3C021263, MELO3C021264, MELO3C021268, MELO3C021273, MELO3C021281, MELO3C021292, MELO3C021295, MELO3C021312, MELO3C021319, MELO3C021320, MELO3C021321, MELO3C021324, MELO3C021338, MELO3C021342,
MELO3C021356, MELO3C021357, MELO3C021383, MELO3C021384, MELO3C021388, MELO3C021398, MELO3C021399, MELO3C021401, MELO3C021424, MELO3C021444, MELO3C021447, MELO3C021452, MELO3C021460, MELO3C021482, MELO3C021483, MELO3C021486, MELO3C021490, MELO3C021514, MELO3C021516, MELO3C021529, MELO3C021537, MELO3C021543, MELO3C021548, MELO3C021549, MELO3C021554,
MELO3C021558, MELO3C021559, MELO3C021576, MELO3C021594, MELO3C021605, MELO3C021606, MELO3C021611, MELO3C021635, MELO3C021656, MELO3C021657, MELO3C021661, MELO3C021665, MELO3C021667, MELO3C021674, MELO3C021679, MELO3C021680, MELO3C021682, MELO3C021693, MELO3C021697, MELO3C021699, MELO3C021705, MELO3C021706, MELO3C021710, MELO3C021712, MELO3C021715,
MELO3C021725, MELO3C021731, MELO3C021732, MELO3C021748, MELO3C021754, MELO3C021758, MELO3C021783, MELO3C021793, MELO3C021794, MELO3C021796, MELO3C021808, MELO3C021817, MELO3C021826, MELO3C021828, MELO3C021830, MELO3C021840, MELO3C021845, MELO3C021846, MELO3C021848, MELO3C021849, MELO3C021854, MELO3C021880, MELO3C021891, MELO3C021896, MELO3C021906,
MELO3C021907, MELO3C021909, MELO3C021910, MELO3C021912, MELO3C021918, MELO3C021925, MELO3C021941, MELO3C021942, MELO3C021949, MELO3C021957, MELO3C021958, MELO3C021962, MELO3C021967, MELO3C021970, MELO3C021974, MELO3C021982, MELO3C021994, MELO3C021995, MELO3C022002, MELO3C022025, MELO3C022027, MELO3C022028, MELO3C022035, MELO3C022039, MELO3C022041,
MELO3C022053, MELO3C022055, MELO3C022056, MELO3C022057, MELO3C022064, MELO3C022068, MELO3C022075, MELO3C022076, MELO3C022083, MELO3C022090, MELO3C022091, MELO3C022101, MELO3C022102, MELO3C022113, MELO3C022117, MELO3C022132, MELO3C022152, MELO3C022161, MELO3C022172, MELO3C022173, MELO3C022194, MELO3C022195, MELO3C022198, MELO3C022199, MELO3C022214,
MELO3C022223, MELO3C022226, MELO3C022233, MELO3C022250, MELO3C022259, MELO3C022261, MELO3C022264, MELO3C022267, MELO3C022269, MELO3C022281, MELO3C022282, MELO3C022300, MELO3C022340, MELO3C022350, MELO3C022355, MELO3C022356, MELO3C022363, MELO3C022365, MELO3C022367, MELO3C022380, MELO3C022389, MELO3C022390, MELO3C022397, MELO3C022401, MELO3C022402,
MELO3C022409, MELO3C022410, MELO3C022412, MELO3C022418, MELO3C022425, MELO3C022428, MELO3C022433, MELO3C022466, MELO3C022472, MELO3C022475, MELO3C022476, MELO3C022485, MELO3C022489, MELO3C022503, MELO3C022505, MELO3C022507, MELO3C022508, MELO3C022512, MELO3C022513, MELO3C022514, MELO3C022525, MELO3C022526, MELO3C022532, MELO3C022555, MELO3C022562,
MELO3C022563, MELO3C022571, MELO3C022576, MELO3C022578, MELO3C022595, MELO3C022601, MELO3C022604, MELO3C022607, MELO3C022609, MELO3C022620, MELO3C022621, MELO3C022625, MELO3C022627, MELO3C022629, MELO3C022641, MELO3C022644, MELO3C022647, MELO3C022651, MELO3C022672, MELO3C022675, MELO3C022681, MELO3C022704, MELO3C022705, MELO3C022711, MELO3C022717,
MELO3C022719, MELO3C022729, MELO3C022731, MELO3C022732, MELO3C022733, MELO3C022740, MELO3C022747, MELO3C022754, MELO3C022757, MELO3C022765, MELO3C022766, MELO3C022768, MELO3C022778, MELO3C022785, MELO3C022788, MELO3C022789, MELO3C022790, MELO3C022792, MELO3C022794, MELO3C022796, MELO3C022797, MELO3C022798, MELO3C022804, MELO3C022828, MELO3C022835,
MELO3C022837, MELO3C022838, MELO3C022840, MELO3C022843, MELO3C022845, MELO3C022865, MELO3C022869, MELO3C022873, MELO3C022878, MELO3C022886, MELO3C022903, MELO3C022905, MELO3C022906, MELO3C022917, MELO3C022918, MELO3C022950, MELO3C022955, MELO3C022956, MELO3C022957, MELO3C022963, MELO3C022967, MELO3C022969, MELO3C022982, MELO3C022991, MELO3C023008,
MELO3C023012, MELO3C023015, MELO3C023019, MELO3C023021, MELO3C023025, MELO3C023031, MELO3C023036, MELO3C023038, MELO3C023055, MELO3C023056, MELO3C023086, MELO3C023087, MELO3C023094, MELO3C023106, MELO3C023111, MELO3C023115, MELO3C023117, MELO3C023125, MELO3C023130, MELO3C023135, MELO3C023136, MELO3C023145, MELO3C023146, MELO3C023155, MELO3C023160,
MELO3C023163, MELO3C023164, MELO3C023165, MELO3C023169, MELO3C023171, MELO3C023174, MELO3C023182, MELO3C023184, MELO3C023186, MELO3C023188, MELO3C023201, MELO3C023210, MELO3C023215, MELO3C023218, MELO3C023222, MELO3C023226, MELO3C023227, MELO3C023235, MELO3C023241, MELO3C023245, MELO3C023253, MELO3C023257, MELO3C023258, MELO3C023263, MELO3C023266,
MELO3C023271, MELO3C023289, MELO3C023301, MELO3C023305, MELO3C023306, MELO3C023310, MELO3C023311, MELO3C023317, MELO3C023326, MELO3C023329, MELO3C023338, MELO3C023341, MELO3C023342, MELO3C023347, MELO3C023353, MELO3C023356, MELO3C023359, MELO3C023360, MELO3C023362, MELO3C023377, MELO3C023379, MELO3C023381, MELO3C023388, MELO3C023395, MELO3C023407,
MELO3C023408, MELO3C023412, MELO3C023414, MELO3C023416, MELO3C023427, MELO3C023428, MELO3C023435, MELO3C023436, MELO3C023443, MELO3C023444, MELO3C023454, MELO3C023456, MELO3C023458, MELO3C023459, MELO3C023460, MELO3C023463, MELO3C023465, MELO3C023471, MELO3C023472, MELO3C023495, MELO3C023504, MELO3C023513, MELO3C023516, MELO3C023517, MELO3C023522,
MELO3C023525, MELO3C023542, MELO3C023549, MELO3C023556, MELO3C023561, MELO3C023565, MELO3C023570, MELO3C023572, MELO3C023591, MELO3C023592, MELO3C023603, MELO3C023605, MELO3C023616, MELO3C023622, MELO3C023628, MELO3C023633, MELO3C023634, MELO3C023638, MELO3C023642, MELO3C023643, MELO3C023653, MELO3C023664, MELO3C023666, MELO3C023680, MELO3C023689,
MELO3C023729, MELO3C023730, MELO3C023745, MELO3C023758, MELO3C023761, MELO3C023764, MELO3C023765, MELO3C023766, MELO3C023773, MELO3C023776, MELO3C023777, MELO3C023778, MELO3C023779, MELO3C023790, MELO3C023802, MELO3C023804, MELO3C023807, MELO3C023812, MELO3C023815, MELO3C023824, MELO3C023828, MELO3C023831, MELO3C023847, MELO3C023848, MELO3C023855,
MELO3C023863, MELO3C023868, MELO3C023871, MELO3C023873, MELO3C023879, MELO3C023884, MELO3C023888, MELO3C023892, MELO3C023907, MELO3C023910, MELO3C023916, MELO3C023921, MELO3C023924, MELO3C023928, MELO3C023932, MELO3C023934, MELO3C023935, MELO3C023944, MELO3C023948, MELO3C023949, MELO3C023952, MELO3C023963, MELO3C023967, MELO3C023969, MELO3C023981,
MELO3C023985, MELO3C023986, MELO3C023999, MELO3C024007, MELO3C024014, MELO3C024015, MELO3C024022, MELO3C024026, MELO3C024027, MELO3C024030, MELO3C024031, MELO3C024038, MELO3C024060, MELO3C024062, MELO3C024066, MELO3C024068, MELO3C024075, MELO3C024078, MELO3C024080, MELO3C024091, MELO3C024096, MELO3C024097, MELO3C024098, MELO3C024113, MELO3C024114,
MELO3C024118, MELO3C024129, MELO3C024131, MELO3C024133, MELO3C024134, MELO3C024141, MELO3C024143, MELO3C024144, MELO3C024145, MELO3C024147, MELO3C024153, MELO3C024155, MELO3C024167, MELO3C024180, MELO3C024203, MELO3C024209, MELO3C024212, MELO3C024216, MELO3C024219, MELO3C024221, MELO3C024226, MELO3C024240, MELO3C024241, MELO3C024255, MELO3C024277,
MELO3C024282, MELO3C024297, MELO3C024298, MELO3C024306, MELO3C024310, MELO3C024320, MELO3C024325, MELO3C024327, MELO3C024330, MELO3C024336, MELO3C024340, MELO3C024347, MELO3C024353, MELO3C024355, MELO3C024367, MELO3C024373, MELO3C024377, MELO3C024380, MELO3C024381, MELO3C024383, MELO3C024387, MELO3C024392, MELO3C024438, MELO3C024441, MELO3C024451,
MELO3C024484, MELO3C024496, MELO3C024499, MELO3C024500, MELO3C024504, MELO3C024506, MELO3C024510, MELO3C024512, MELO3C024525, MELO3C024526, MELO3C024535, MELO3C024537, MELO3C024541, MELO3C024542, MELO3C024568, MELO3C024570, MELO3C024572, MELO3C024577, MELO3C024587, MELO3C024595, MELO3C024599, MELO3C024609, MELO3C024618, MELO3C024622, MELO3C024634,
MELO3C024640, MELO3C024653, MELO3C024656, MELO3C024658, MELO3C024664, MELO3C024665, MELO3C024693, MELO3C024698, MELO3C024702, MELO3C024732, MELO3C024737, MELO3C024739, MELO3C024745, MELO3C024748, MELO3C024757, MELO3C024770, MELO3C024784, MELO3C024798, MELO3C024801, MELO3C024812, MELO3C024817, MELO3C024825, MELO3C024829, MELO3C024832, MELO3C024840,
MELO3C024863, MELO3C024868, MELO3C024879, MELO3C024903, MELO3C024912, MELO3C024913, MELO3C024920, MELO3C024926, MELO3C024929, MELO3C024934, MELO3C024943, MELO3C024951, MELO3C024957, MELO3C024959, MELO3C024961, MELO3C024966, MELO3C024967, MELO3C024972, MELO3C024976, MELO3C024982, MELO3C024988, MELO3C024989, MELO3C024996, MELO3C024999, MELO3C025011,
MELO3C025012, MELO3C025013, MELO3C025014, MELO3C025015, MELO3C025025, MELO3C025026, MELO3C025029, MELO3C025034, MELO3C025049, MELO3C025050, MELO3C025051, MELO3C025052, MELO3C025055, MELO3C025063, MELO3C025070, MELO3C025071, MELO3C025075, MELO3C025083, MELO3C025091, MELO3C025096, MELO3C025100, MELO3C025117, MELO3C025121, MELO3C025123, MELO3C025133,
MELO3C025136, MELO3C025137, MELO3C025138, MELO3C025141, MELO3C025145, MELO3C025163, MELO3C025164, MELO3C025172, MELO3C025180, MELO3C025186, MELO3C025187, MELO3C025191, MELO3C025195, MELO3C025200, MELO3C025202, MELO3C025206, MELO3C025211, MELO3C025212, MELO3C025213, MELO3C025220, MELO3C025221, MELO3C025231, MELO3C025233, MELO3C025250, MELO3C025251,
MELO3C025270, MELO3C025280, MELO3C025286, MELO3C025290, MELO3C025298, MELO3C025303, MELO3C025321, MELO3C025324, MELO3C025332, MELO3C025342, MELO3C025349, MELO3C025357, MELO3C025360, MELO3C025362, MELO3C025365, MELO3C025366, MELO3C025375, MELO3C025400, MELO3C025402, MELO3C025407, MELO3C025410, MELO3C025411, MELO3C025415, MELO3C025418, MELO3C025423,
MELO3C025430, MELO3C025436, MELO3C025440, MELO3C025449, MELO3C025450, MELO3C025464, MELO3C025469, MELO3C025480, MELO3C025487, MELO3C025493, MELO3C025504, MELO3C025505, MELO3C025506, MELO3C025512, MELO3C025513, MELO3C025516, MELO3C025517, MELO3C025521, MELO3C025528, MELO3C025529, MELO3C025581, MELO3C025594, MELO3C025597, MELO3C025598, MELO3C025611,
MELO3C025623, MELO3C025644, MELO3C025653, MELO3C025655, MELO3C025656, MELO3C025671, MELO3C025677, MELO3C025686, MELO3C025697, MELO3C025706, MELO3C025709, MELO3C025716, MELO3C025717, MELO3C025719, MELO3C025725, MELO3C025742, MELO3C025743, MELO3C025745, MELO3C025761, MELO3C025773, MELO3C025774, MELO3C025780, MELO3C025797, MELO3C025800, MELO3C025805,
MELO3C025808, MELO3C025847, MELO3C025856, MELO3C025868, MELO3C025904, MELO3C025956, MELO3C025958, MELO3C025971, MELO3C025973, MELO3C025977, MELO3C025978, MELO3C025983, MELO3C025986, MELO3C026002, MELO3C026008, MELO3C026014, MELO3C026016, MELO3C026025, MELO3C026031, MELO3C026032, MELO3C026062, MELO3C026078, MELO3C026083, MELO3C026088, MELO3C026100,
MELO3C026105, MELO3C026111, MELO3C026113, MELO3C026115, MELO3C026120, MELO3C026127, MELO3C026128, MELO3C026146, MELO3C026157, MELO3C026160, MELO3C026162, MELO3C026164, MELO3C026166, MELO3C026175, MELO3C026187, MELO3C026204, MELO3C026222, MELO3C026229, MELO3C026234, MELO3C026237, MELO3C026251, MELO3C026253, MELO3C026292, MELO3C026306, MELO3C026309,
MELO3C026311, MELO3C026321, MELO3C026322, MELO3C026331, MELO3C026332, MELO3C026342, MELO3C026358, MELO3C026359, MELO3C026371, MELO3C026372, MELO3C026378, MELO3C026381, MELO3C026389, MELO3C026393, MELO3C026402, MELO3C026407, MELO3C026408, MELO3C026413, MELO3C026414, MELO3C026419, MELO3C026426, MELO3C026429, MELO3C026430, MELO3C026437, MELO3C026463,
MELO3C026486, MELO3C026492, MELO3C026496, MELO3C026509, MELO3C026510, MELO3C026515, MELO3C026516, MELO3C026520, MELO3C026525, MELO3C026526, MELO3C026529, MELO3C026541, MELO3C026544, MELO3C026545, MELO3C026550, MELO3C026551, MELO3C026561, MELO3C026568, MELO3C026574, MELO3C026578, MELO3C026579, MELO3C026580, MELO3C026588, MELO3C026596, MELO3C026622,
MELO3C026630, MELO3C026634, MELO3C026638, MELO3C026640, MELO3C026659, MELO3C026660, MELO3C026662, MELO3C026672, MELO3C026679, MELO3C026688, MELO3C026693, MELO3C026719, MELO3C026728, MELO3C026738, MELO3C026739, MELO3C026746, MELO3C026748, MELO3C026751, MELO3C026753, MELO3C026755, MELO3C026756, MELO3C026772, MELO3C026778, MELO3C026783, MELO3C026792,
MELO3C026796, MELO3C026802, MELO3C026806, MELO3C026816, MELO3C026817, MELO3C026829, MELO3C026832, MELO3C026838, MELO3C026840, MELO3C026857, MELO3C026858, MELO3C026861, MELO3C026863, MELO3C026864, MELO3C026872, MELO3C026879, MELO3C026884, MELO3C026886, MELO3C026888, MELO3C026892, MELO3C026899, MELO3C026908, MELO3C026915, MELO3C026931, MELO3C026939,
MELO3C026946, MELO3C026960, MELO3C026961, MELO3C026965, MELO3C026979, MELO3C026986, MELO3C026988, MELO3C027001, MELO3C027006, MELO3C027011, MELO3C027012, MELO3C027014, MELO3C027017, MELO3C027024, MELO3C027029, MELO3C027037, MELO3C027038, MELO3C027042, MELO3C027060, MELO3C027061, MELO3C027062, MELO3C027068, MELO3C027079, MELO3C027080, MELO3C027083,
MELO3C027084, MELO3C027085, MELO3C027087, MELO3C027095, MELO3C027096, MELO3C027097, MELO3C027101, MELO3C027112, MELO3C027114, MELO3C027129, MELO3C027137, MELO3C027156, MELO3C027157, MELO3C027160, MELO3C027171, MELO3C027186, MELO3C027188, MELO3C027189, MELO3C027195, MELO3C027196, MELO3C027199, MELO3C027204, MELO3C027209, MELO3C027212, MELO3C027224,
MELO3C027227, MELO3C027230, MELO3C027251, MELO3C027254, MELO3C027256, MELO3C027264, MELO3C027271, MELO3C027273, MELO3C027274, MELO3C027279, MELO3C027293, MELO3C027299, MELO3C027322, MELO3C027328, MELO3C027333, MELO3C027362, MELO3C027372, MELO3C027375, MELO3C027394, MELO3C027397, MELO3C027407, MELO3C027412, MELO3C027415, MELO3C027419, MELO3C027422,
MELO3C027427

Regulon: MELO3C022181 targets
